Histidine metabolism in Fenollaria massiliensis 9401234
Subsystem of EMBL GEMs Fenollaria massiliensis 9401234, a genome-scale metabolic model of Fenollaria massiliensis 9401234. It holds 4 reactions and 4 genes.
The model file names no subsystems; reactions are grouped by the subsystem or pathway that their identifiers have in BiGG, VMH, KEGG or MetaCyc, so a group may be only a fragment of its pathway.

reaction | equation | compartment | EC | gene rule | PMID
HISDr: Histidase r | L-Histidine → Ammonium + Urocanate | cytosol | 4.3.1.3 | WP_019214151.1 | -
URCN: Urocanase | H2O + Urocanate → 4-Imidazolone-5-propanoate | cytosol | 4.2.1.49 | WP_019214150.1 | -
IZPN: Imidazolonepropionase | H2O + 4-Imidazolone-5-propanoate → H+ + N-Formimidoyl-L-glutamate | cytosol | 3.5.2.7 | WP_019214149.1 | -
PRPPS: Phosphoribosylpyrophosphate synthetase | ATP + Alpha-D-Ribose 5-phosphate ⇌ AMP + H+ + 5-Phospho-alpha-D-ribose 1-diphosphate | cytosol | 2.7.6.1 | WP_019213643.1 | -

Genes: WP_019214151.1, WP_019214149.1, WP_019213643.1, WP_019214150.1